Starch and sucrose metabolism - Ideonella dechloratans
KEGG pathway idc00500
Organism: Ideonella dechloratans (Prokaryotes > Bacteria > Betaproteobacteria > Ideonella)
The steps and any description are KEGG's general ones. This genome's genes are matched to them by orthology.
Class: Metabolism > Carbohydrate metabolism

Glycogen biosynthesis, glucose-1P => glycogen/starch (module M00854, complete in this genome)
(1) D-Glucose 1-phosphate => UDP-glucose. UTP + D-Glucose 1-phosphate <=> Diphosphate + UDP-glucose (R00289, EC 2.7.7.9). Catalysed by UTP--glucose-1-phosphate uridylyltransferase: galU (LRM40_07685).
(2) UDP-glucose => Amylose. Reaction R00292. No gene is listed for this step.
(3) From the substrate of step 1: D-Glucose 1-phosphate => ADP-glucose. ATP + D-Glucose 1-phosphate <=> Diphosphate + ADP-glucose (R00948, EC 2.7.7.27). Catalysed by glucose-1-phosphate adenylyltransferase: glgC (LRM40_05740).
(4) ADP-glucose => Amylose. ADP-glucose + Amylose <=> ADP + Amylose (R02421, EC 2.4.1.21). Catalysed by starch synthase: glgA (LRM40_05745).
(5) Amylose <=> Starch (R02110, EC 2.4.1.18). Catalysed by 1,4-alpha-glucan branching enzyme: glgB (LRM40_05730), glgB (LRM40_18250).

Further reactions
Starch => Maltodextrin. Starch + n H2O <=> (n+1) Maltodextrin (R11261, EC 3.2.1.68). Catalysed by isoamylase: glgX (LRM40_05735).
Starch => D-Glucose 1-phosphate. Starch + Orthophosphate <=> Amylose + D-Glucose 1-phosphate (R02111, EC 2.4.1.1). Catalysed by glycogen phosphorylase: LRM40_05750, LRM40_18245; 4-alpha-glucanotransferase: malQ (LRM40_18255).
D-Glucose 1-phosphate => CDP-glucose. CTP + D-Glucose 1-phosphate <=> Diphosphate + CDP-glucose (R00956, EC 2.7.7.33). Catalysed by glucose-1-phosphate cytidylyltransferase: rfbF (LRM40_13160).
D-Glucose => D-Glucose 6-phosphate. ATP + D-Glucose <=> ADP + D-Glucose 6-phosphate (R00299, EC 2.7.1.2). Catalysed by glucokinase: glk (LRM40_04635), LRM40_05120, LRM40_18185, glk (LRM40_18190).
D-Glucose 6-phosphate <=> D-Fructose 6-phosphate (R00771, EC 5.3.1.9). Catalysed by glucose-6-phosphate isomerase: pgi (LRM40_03985).
UDP-glucose + D-Glucose 6-phosphate => alpha,alpha'-Trehalose 6-phosphate. UDP-glucose + alpha-D-Glucose 6-phosphate <=> UDP + alpha,alpha'-Trehalose 6-phosphate (R02737, EC 2.4.1.15). Catalysed by trehalose 6-phosphate synthase: LRM40_08840.
alpha,alpha'-Trehalose 6-phosphate => alpha,alpha-Trehalose. alpha,alpha'-Trehalose 6-phosphate + H2O <=> alpha,alpha-Trehalose + Orthophosphate (R02778, EC 3.1.3.12). Catalysed by trehalose 6-phosphate phosphatase: otsB (LRM40_08845).
Starch <=> Dextrin + Maltose (R02112, EC 3.2.1.1). Catalysed by alpha-amylase: LRM40_18220.
Maltose => D-Glucose. Maltose + H2O <=> 2 D-Glucose (R00028, EC 3.2.1.20). Catalysed by alpha-glucosidase: LRM40_05725.
Maltose => D-Glucose + Amylose. Amylose + n D-Glucose <=> n Maltose (R05196, EC 2.4.1.25). Catalysed by 4-alpha-glucanotransferase: malQ.
Maltodextrin => Maltose. Maltodextrin + H2O <=> Maltose (R11262, EC 3.2.1.1). Catalysed by alpha-amylase: LRM40_18220.
Sucrose => D-Glucose + D-Fructose. Sucrose + H2O <=> D-Fructose + D-Glucose (R00801, EC 3.2.1.20). Catalysed by alpha-glucosidase: LRM40_05725.
D-Fructose => D-Fructose 6-phosphate. ATP + D-Fructose <=> ADP + D-Fructose 6-phosphate (R00760, EC 2.7.1.4). Catalysed by fructokinase: LRM40_15190.

Compounds on the reference map, across all species
UDP-glucose; D-Glucose; D-Fructose 6-phosphate; Sucrose; D-Glucose 6-phosphate; D-Fructose; D-Glucose 1-phosphate; Cellobiose; Maltose; Isomaltose; Starch; Dextran; GDP-glucose; ADP-glucose; CDP-glucose; beta-D-Glucose 1-phosphate; alpha,alpha'-Trehalose 6-phosphate; Amylose; Dextrin; Cellulose; beta-D-Glucoside; 1,3-beta-D-Glucan; Cyclomaltodextrin; alpha,alpha-Trehalose; alpha-D-Glucose 1,6-bisphosphate; Levanbiose; Cellodextrin; Maltodextrin; Sucrose 6'-phosphate; Maltose 6'-phosphate; (2,1-beta-D-Fructosyl)n; 6-Phospho-beta-D-glucosyl-(1,4)-D-glucose; 3-Ketosucrose; Levan; 1-alpha-D-[(1->4)-alpha-D-Glucosyl](n-1)-alpha-D-glucopyranoside; Sucrose 6-phosphate; alpha-Maltose 1-phosphate

Modules complete in this genome
Glycogen biosynthesis, glucose-1P => glycogen/starch (M00854)

Related pathways
Glycolysis / Gluconeogenesis; Mycolic acid biosynthesis; Amino sugar and nucleotide sugar metabolism
